# Oxidative phosphorylation - Volvox carteri f. nagariensis
KEGG pathway vcn00190
Organism: Volvox carteri f. nagariensis (Eukaryotes > Plants > Green algae > Chlorophyceae)
Genes are placed on KEGG's reference pathway by orthology. The organism may not use every step.
Class: Metabolism > Energy metabolism

Reactions:
Succinate + Quinone => Fumarate + Hydroquinone. Quinone + Succinate <=> Hydroquinone + Fumarate (R02164, EC 1.3.5.1). Catalysed by succinate dehydrogenase (ubiquinone) flavoprotein subunit: sdh1 (VOLCADRAFT_74298); succinate dehydrogenase (ubiquinone) iron-sulfur subunit: sdh2 (VOLCADRAFT_78776).
Ubiquinone + NADH + H+ => Ubiquinol + NAD+. Ubiquinone + NADH + H+ + 4 H+ <=> Ubiquinol + NAD+ + 4 H+ (R11945, EC 7.1.1.2). Catalysed by NADH-ubiquinone oxidoreductase chain 3: nuo3 (VOLCADRAFT_82032); NADH dehydrogenase (ubiquinone) Fe-S protein 1: nuoS1 (VOLCADRAFT_75683); NADH dehydrogenase (ubiquinone) Fe-S protein 2: nuo7 (VOLCADRAFT_84552); NADH dehydrogenase (ubiquinone) Fe-S protein 3: nuo9 (VOLCADRAFT_75676); NADH dehydrogenase (ubiquinone) Fe-S protein 7: nuo10 (VOLCADRAFT_73712); NADH dehydrogenase (ubiquinone) Fe-S protein 8: nuo8 (VOLCADRAFT_109652); NADH dehydrogenase (ubiquinone) flavoprotein 1: nuo6 (VOLCADRAFT_58014); NADH dehydrogenase (ubiquinone) flavoprotein 2: nuo5 (VOLCADRAFT_120415).
Ubiquinone + Succinate <=> Ubiquinol + Fumarate (R13223, EC 1.3.5.1). Catalysed by succinate dehydrogenase (ubiquinone) flavoprotein subunit: sdh1; succinate dehydrogenase (ubiquinone) iron-sulfur subunit: sdh2.

Other genes on the map:
nuoS4 (VOLCADRAFT_77953): NADH:ubiquinone oxidoreductase 18 kDa subunit [K03937]
nuoS6 (VOLCADRAFT_103105): NADH:ubiquinone oxidoreductase 13 kDa subunit [K03939]
VOLCADRAFT_104322: hypothetical protein [K03946]
nuoB13 (VOLCADRAFT_74105): NADH:ubiquinone oxidoreductase 18 kDa subunit [K03949]
nuoB14 (VOLCADRAFT_109314): NADH:ubiquinone oxidoreductase B14 subunit [K03950]
nuoA9 (VOLCADRAFT_106450): NADH:ubiquinone oxidoreductase 39 kDa subunit [K03953]
acp1 (VOLCADRAFT_105506): acyl-carrier protein, probably mitochondrial [K03955]
nuob16 (VOLCADRAFT_78207): NADH:ubiquinone oxidoreductase subunit [K11353]
nuoB12 (VOLCADRAFT_104156): NADH:ubiquinone oxidoreductase 6.5 kDa subunit [K03959]
nuoB18 (VOLCADRAFT_120235): NADH:ubiquinone oxidoreductase B18 subunit [K03963]
nuoB22 (VOLCADRAFT_99267): NADH:ubiquinone oxidoreductase B22 subunit [K03965]
VOLCADRAFT_105834: hypothetical protein [K03885; EC 1.6.5.9]
VOLCADRAFT_63040: hypothetical protein [K03885; EC 1.6.5.9]
VOLCADRAFT_63330: hypothetical protein [K03885; EC 1.6.5.9]
VOLCADRAFT_76599: hypothetical protein [K03885; EC 1.6.5.9]
VOLCADRAFT_77835: hypothetical protein [K00411; EC 7.1.1.8]
cyt1 (VOLCADRAFT_76796): ubiquinol:cytochrome c oxidoreductase cytochrome c1, mitochondrial [K00413]
VOLCADRAFT_80825: hypothetical protein [K00416]
qcr7 (VOLCADRAFT_78796): hypothetical protein [K00417]
VOLCADRAFT_121084: hypothetical protein [K00419]
VOLCADRAFT_79954: hypothetical protein [K02257; EC 2.5.1.141]
VOLCADRAFT_81376: hypothetical protein [K02262]
cox2B (VOLCADRAFT_80299): cytochrome c oxidase subunit II [K02261]
VOLCADRAFT_104881: hypothetical protein [K02266]
VOLCADRAFT_48974: hypothetical protein [K02267]
VOLCADRAFT_80232: hypothetical protein [K02258]
psbx (VOLCADRAFT_106026): hypothetical protein [K02259; EC 1.17.99.9]
VOLCADRAFT_48953: hypothetical protein [K02260]
atgcg1 (VOLCADRAFT_102786): ATP synthase, subunit gamma, chloroplast precursor [K02115]
atpcd1 (VOLCADRAFT_77395): ATP synthase, subunit D, chloroplast precursor [K02113]
VOLCADRAFT_95875: hypothetical protein [K02114]
gon34 (VOLCADRAFT_83961): CF0 ATP synthase subunit II precursor [K02109]
atpma2 (VOLCADRAFT_107304): F1F0 ATP synthase, subunit alpha, mitochondrial [K02132]
atpma1 (VOLCADRAFT_88662): F1F0 ATP synthase, subunit alpha, mitochondrial [K02132]
VOLCADRAFT_80433: hypothetical protein [K02133; EC 7.1.2.2]
atpmg1 (VOLCADRAFT_76794): F1F0 ATP synthase, subunit G, mitochondrial [K02136]
VOLCADRAFT_109632: hypothetical protein [K02134]
VOLCADRAFT_80163: hypothetical protein [K02135]
VOLCADRAFT_109721: hypothetical protein [K02137]
VOLCADRAFT_110024: hypothetical protein [K02126]
atpmc1 (VOLCADRAFT_83692): F1F0 ATP synthase, subunit C, mitochondrial [K02128]
VOLCADRAFT_83693: hypothetical protein [K02128]
atpva1 (VOLCADRAFT_74447): vacuolar ATP synthase, subunit A [K02145; EC 7.1.2.2]
VOLCADRAFT_110003: hypothetical protein [K02147]
atpvc1 (VOLCADRAFT_106399): vacuolar ATP synthase, subunit C [K02148]
VOLCADRAFT_73085: hypothetical protein [K02149]
atpve1 (VOLCADRAFT_75406): vacuolar ATP synthase subunit E [K02150]
VOLCADRAFT_104166: hypothetical protein [K02151]
atpvh1 (VOLCADRAFT_83249): vacuolar ATP synthase, subunit H [K02144]
VOLCADRAFT_79461: hypothetical protein [K02154]
VOLCADRAFT_107886: hypothetical protein [K02155]
VOLCADRAFT_109870: hypothetical protein [K03661]
atpvd1 (VOLCADRAFT_72840): vacuolar H+ ATPase V0 sector, subunit D [K02146]
VOLCADRAFT_103448: hypothetical protein [K01535; EC 7.1.2.1]
VOLCADRAFT_105176: hypothetical protein [K01535; EC 7.1.2.1]
VOLCADRAFT_61631: hypothetical protein [K01535; EC 7.1.2.1]
VOLCADRAFT_48402: hypothetical protein [K01507; EC 3.6.1.1]
VOLCADRAFT_76427: hypothetical protein [K01507; EC 3.6.1.1]
VOLCADRAFT_82661: hypothetical protein [K01507; EC 3.6.1.1]
